Metabolism of xenobiotics by cytochrome P450 - Eupeodes corollae
KEGG pathway ecoe00980
Organism: Eupeodes corollae (Eukaryotes > Animals > Insects > Diptera)
The steps and any description are KEGG's general ones. This genome's genes are matched to them by orthology.
Class: Metabolism > Xenobiotics biodegradation and metabolism

Reactions:
(1R,2S)-Naphthalene 1,2-oxide => (1R)-Hydroxy-(2R)-glutathionyl-1,2-dihydronaphthalene. (1R,2S)-Naphthalene 1,2-oxide + Glutathione <=> (1R)-Hydroxy-(2R)-glutathionyl-1,2-dihydronaphthalene (R07002, EC 2.5.1.18). Catalysed by glutathione S-transferase: 129939535, gfzf (129942130), 129942858, 129943075, 129943076, 129944402, 129944403, 129944449, 129944450, GstT4 (129946549), 129947323, 129948097, 129948098, GstE11 (129951648), GstE14 (129952943), GstE13 (129952944), GstE12 (129952945), 129952946, 129952948, 129952949, 129952950, 129952951, 129952952, 129952955, GstD11 (129954036); prostaglandin-H2 D-isomerase / glutathione transferase: GstS1 (129949879).
1,2-Dihydronaphthalene-1,2-diol => Naphthalene-1,2-diol. 1,2-Dihydronaphthalene-1,2-diol + NADP+ <=> Naphthalene-1,2-diol + NADPH + H+ (R07015, EC 1.3.1.20). Catalysed by dihydrodiol dehydrogenase / D-xylose 1-dehydrogenase (NADP): 129939640, 129949767, 129950130.
(1S,2R)-Naphthalene 1,2-oxide => (1R)-Glutathionyl-(2R)-hydroxy-1,2-dihydronaphthalene. (1S,2R)-Naphthalene 1,2-oxide + Glutathione <=> (1R)-Glutathionyl-(2R)-hydroxy-1,2-dihydronaphthalene (R07003, EC 2.5.1.18). Catalysed by glutathione S-transferase: 129939535, gfzf, 129942858, 129943075, 129943076, 129944402, 129944403, 129944449, 129944450, GstT4, 129947323, 129948097, 129948098, GstE11, GstE14, GstE13, GstE12, 129952946, 129952948, 129952949, 129952950, 129952951, 129952952, 129952955, GstD11; prostaglandin-H2 D-isomerase / glutathione transferase: GstS1.
(1S,2R)-Naphthalene 1,2-oxide => (1S)-Hydroxy-(2S)-glutathionyl-1,2-dihydronaphthalene. (1S,2R)-Naphthalene 1,2-oxide + Glutathione <=> (1S)-Hydroxy-(2S)-glutathionyl-1,2-dihydronaphthalene (R07004, EC 2.5.1.18). Catalysed by glutathione S-transferase: 129939535, gfzf, 129942858, 129943075, 129943076, 129944402, 129944403, 129944449, 129944450, GstT4, 129947323, 129948097, 129948098, GstE11, GstE14, GstE13, GstE12, 129952946, 129952948, 129952949, 129952950, 129952951, 129952952, 129952955, GstD11; prostaglandin-H2 D-isomerase / glutathione transferase: GstS1.
1-Nitronaphthalene-7,8-oxide => 1-Nitro-7-hydroxy-8-glutathionyl-7,8-dihydronaphthalene. 1-Nitronaphthalene-7,8-oxide + Glutathione <=> 1-Nitro-7-hydroxy-8-glutathionyl-7,8-dihydronaphthalene (R07023, EC 2.5.1.18). Catalysed by glutathione S-transferase: 129939535, gfzf, 129942858, 129943075, 129943076, 129944402, 129944403, 129944449, 129944450, GstT4, 129947323, 129948097, 129948098, GstE11, GstE14, GstE13, GstE12, 129952946, 129952948, 129952949, 129952950, 129952951, 129952952, 129952955, GstD11; prostaglandin-H2 D-isomerase / glutathione transferase: GstS1.
1-Nitronaphthalene-7,8-oxide => 1-Nitro-7-glutathionyl-8-hydroxy-7,8-dihydronaphthalene. 1-Nitronaphthalene-7,8-oxide + Glutathione <=> 1-Nitro-7-glutathionyl-8-hydroxy-7,8-dihydronaphthalene (R07024, EC 2.5.1.18). Catalysed by glutathione S-transferase: 129939535, gfzf, 129942858, 129943075, 129943076, 129944402, 129944403, 129944449, 129944450, GstT4, 129947323, 129948097, 129948098, GstE11, GstE14, GstE13, GstE12, 129952946, 129952948, 129952949, 129952950, 129952951, 129952952, 129952955, GstD11; prostaglandin-H2 D-isomerase / glutathione transferase: GstS1.
1-Nitronaphthalene-5,6-oxide => 1-Nitro-5-hydroxy-6-glutathionyl-5,6-dihydronaphthalene. 1-Nitronaphthalene-5,6-oxide + Glutathione <=> 1-Nitro-5-hydroxy-6-glutathionyl-5,6-dihydronaphthalene (R07025, EC 2.5.1.18). Catalysed by glutathione S-transferase: 129939535, gfzf, 129942858, 129943075, 129943076, 129944402, 129944403, 129944449, 129944450, GstT4, 129947323, 129948097, 129948098, GstE11, GstE14, GstE13, GstE12, 129952946, 129952948, 129952949, 129952950, 129952951, 129952952, 129952955, GstD11; prostaglandin-H2 D-isomerase / glutathione transferase: GstS1.
1-Nitronaphthalene-5,6-oxide => 1-Nitro-5-glutathionyl-6-hydroxy-5,6-dihydronaphthalene. 1-Nitronaphthalene-5,6-oxide + Glutathione <=> 1-Nitro-5-glutathionyl-6-hydroxy-5,6-dihydronaphthalene (R07026, EC 2.5.1.18). Catalysed by glutathione S-transferase: 129939535, gfzf, 129942858, 129943075, 129943076, 129944402, 129944403, 129944449, 129944450, GstT4, 129947323, 129948097, 129948098, GstE11, GstE14, GstE13, GstE12, 129952946, 129952948, 129952949, 129952950, 129952951, 129952952, 129952955, GstD11; prostaglandin-H2 D-isomerase / glutathione transferase: GstS1.
Bromobenzene-3,4-oxide => 3,4-Dihydro-3-hydroxy-4-S-glutathionyl bromobenzene. Bromobenzene-3,4-oxide + Glutathione <=> 3,4-Dihydro-3-hydroxy-4-S-glutathionyl bromobenzene (R07069, EC 2.5.1.18). Catalysed by glutathione S-transferase: 129939535, gfzf, 129942858, 129943075, 129943076, 129944402, 129944403, 129944449, 129944450, GstT4, 129947323, 129948097, 129948098, GstE11, GstE14, GstE13, GstE12, 129952946, 129952948, 129952949, 129952950, 129952951, 129952952, 129952955, GstD11; prostaglandin-H2 D-isomerase / glutathione transferase: GstS1.
Bromobenzene-2,3-oxide => 2,3-Dihydro-2-S-glutathionyl-3-hydroxy bromobenzene. Bromobenzene-2,3-oxide + Glutathione <=> 2,3-Dihydro-2-S-glutathionyl-3-hydroxy bromobenzene (R07070, EC 2.5.1.18). Catalysed by glutathione S-transferase: 129939535, gfzf, 129942858, 129943075, 129943076, 129944402, 129944403, 129944449, 129944450, GstT4, 129947323, 129948097, 129948098, GstE11, GstE14, GstE13, GstE12, 129952946, 129952948, 129952949, 129952950, 129952951, 129952952, 129952955, GstD11; prostaglandin-H2 D-isomerase / glutathione transferase: GstS1.
Benzo[a]pyrene-7,8-dihydrodiol => 7,8-Dihydro-7-hydroxy-8-S-glutathionyl-benzo[a]pyrene. Benzo[a]pyrene-7,8-dihydrodiol + Glutathione <=> 7,8-Dihydro-7-hydroxy-8-S-glutathionyl-benzo[a]pyrene + H2O (R07084, EC 2.5.1.18). Catalysed by glutathione S-transferase: 129939535, gfzf, 129942858, 129943075, 129943076, 129944402, 129944403, 129944449, 129944450, GstT4, 129947323, 129948097, 129948098, GstE11, GstE14, GstE13, GstE12, 129952946, 129952948, 129952949, 129952950, 129952951, 129952952, 129952955, GstD11; prostaglandin-H2 D-isomerase / glutathione transferase: GstS1.
Benzo[a]pyrene-4,5-oxide => 4,5-Dihydro-4-hydroxy-5-S-glutathionyl-benzo[a]pyrene. Benzo[a]pyrene-4,5-oxide + Glutathione <=> 4,5-Dihydro-4-hydroxy-5-S-glutathionyl-benzo[a]pyrene (R07083, EC 2.5.1.18). Catalysed by glutathione S-transferase: 129939535, gfzf, 129942858, 129943075, 129943076, 129944402, 129944403, 129944449, 129944450, GstT4, 129947323, 129948097, 129948098, GstE11, GstE14, GstE13, GstE12, 129952946, 129952948, 129952949, 129952950, 129952951, 129952952, 129952955, GstD11; prostaglandin-H2 D-isomerase / glutathione transferase: GstS1.
2,2-Dichloroacetaldehyde => S-(2,2-Dichloro-1-hydroxy)ethyl glutathione. 2,2-Dichloroacetaldehyde + Glutathione <=> S-(2,2-Dichloro-1-hydroxy)ethyl glutathione (R07091, EC 2.5.1.18). Catalysed by glutathione S-transferase: 129939535, gfzf, 129942858, 129943075, 129943076, 129944402, 129944403, 129944449, 129944450, GstT4, 129947323, 129948097, 129948098, GstE11, GstE14, GstE13, GstE12, 129952946, 129952948, 129952949, 129952950, 129952951, 129952952, 129952955, GstD11; prostaglandin-H2 D-isomerase / glutathione transferase: GstS1.
1,1-Dichloroethylene epoxide => 2-(S-Glutathionyl)acetyl chloride. 1,1-Dichloroethylene epoxide + Glutathione <=> 2-(S-Glutathionyl)acetyl chloride + Hydrochloric acid (R07092, EC 2.5.1.18). Catalysed by glutathione S-transferase: 129939535, gfzf, 129942858, 129943075, 129943076, 129944402, 129944403, 129944449, 129944450, GstT4, 129947323, 129948097, 129948098, GstE11, GstE14, GstE13, GstE12, 129952946, 129952948, 129952949, 129952950, 129952951, 129952952, 129952955, GstD11; prostaglandin-H2 D-isomerase / glutathione transferase: GstS1.
2-(S-Glutathionyl)acetyl chloride => 2-(S-Glutathionyl)acetyl glutathione. 2-(S-Glutathionyl)acetyl chloride + Glutathione <=> 2-(S-Glutathionyl)acetyl glutathione + Hydrochloric acid (R07094, EC 2.5.1.18). Catalysed by glutathione S-transferase: 129939535, gfzf, 129942858, 129943075, 129943076, 129944402, 129944403, 129944449, 129944450, GstT4, 129947323, 129948097, 129948098, GstE11, GstE14, GstE13, GstE12, 129952946, 129952948, 129952949, 129952950, 129952951, 129952952, 129952955, GstD11; prostaglandin-H2 D-isomerase / glutathione transferase: GstS1.
Chloroacetyl chloride => S-(2-Chloroacetyl)glutathione. Chloroacetyl chloride + Glutathione <=> S-(2-Chloroacetyl)glutathione + Hydrochloric acid (R07093, EC 2.5.1.18). Catalysed by glutathione S-transferase: 129939535, gfzf, 129942858, 129943075, 129943076, 129944402, 129944403, 129944449, 129944450, GstT4, 129947323, 129948097, 129948098, GstE11, GstE14, GstE13, GstE12, 129952946, 129952948, 129952949, 129952950, 129952951, 129952952, 129952955, GstD11; prostaglandin-H2 D-isomerase / glutathione transferase: GstS1.
Chloral hydrate => Trichloroacetate. Chloral hydrate + NAD+ <=> Trichloroacetate + NADH + H+ (R07104, EC 1.2.1.5). Catalysed by aldehyde dehydrogenase (NAD(P)+): Aldh-III (129952818).
Chloral hydrate => Trichloroethanol. Chloral hydrate + NADH + H+ <=> Trichloroethanol + NAD+ + H2O (R07105, EC 1.1.1.1). Catalysed by S-(hydroxymethyl)glutathione dehydrogenase / alcohol dehydrogenase: Fdh (129940446).
Trichloroethanol <=> Trichloroethanol glucuronide. Trichloroethanol + UDP-glucuronate <=> Trichloroethanol glucuronide + UDP (R07106, EC 2.4.1.17). Catalysed by glucuronosyltransferase: 129938384, 129940232, Ugt316A1 (129941189), 129941639, 129942112, 129944661, 129944662, 129944723, 129944724, 129945246, 129946362, 129947719, 129948081, 129948198, 129948878, 129948879, 129948880, 129948881, 129948882, 129949013, 129949017, 129949456, 129949457, Ugt301D1 (129949883), 129950000, 129950293, 129950341, 129950471, 129950844, Ugt317A1 (129950894), 129951481, Ugt36A1 (129951615), 129951641, 129951642, 129951643, 129951644, 129951645, 129951861, 129952280, 129952344, 129952701.
Trichloroethene => S-(1,2-Dichlorovinyl)glutathione. Trichloroethene + Glutathione <=> S-(1,2-Dichlorovinyl)glutathione + Hydrochloric acid (R07100, EC 2.5.1.18). Catalysed by glutathione S-transferase: 129939535, gfzf, 129942858, 129943075, 129943076, 129944402, 129944403, 129944449, 129944450, GstT4, 129947323, 129948097, 129948098, GstE11, GstE14, GstE13, GstE12, 129952946, 129952948, 129952949, 129952950, 129952951, 129952952, 129952955, GstD11; prostaglandin-H2 D-isomerase / glutathione transferase: GstS1.
2-Bromoacetaldehyde => S-(Formylmethyl)glutathione. 2-Bromoacetaldehyde + Glutathione <=> S-(Formylmethyl)glutathione + Hydrobromic acid (R07116, EC 2.5.1.18). Catalysed by glutathione S-transferase: 129939535, gfzf, 129942858, 129943075, 129943076, 129944402, 129944403, 129944449, 129944450, GstT4, 129947323, 129948097, 129948098, GstE11, GstE14, GstE13, GstE12, 129952946, 129952948, 129952949, 129952950, 129952951, 129952952, 129952955, GstD11; prostaglandin-H2 D-isomerase / glutathione transferase: GstS1.
1,2-Dibromoethane => Glutathione episulfonium ion. 1,2-Dibromoethane + Glutathione + H+ <=> Glutathione episulfonium ion + 2 Hydrobromic acid (R07113, EC 2.5.1.18). Catalysed by glutathione S-transferase: 129939535, gfzf, 129942858, 129943075, 129943076, 129944402, 129944403, 129944449, 129944450, GstT4, 129947323, 129948097, 129948098, GstE11, GstE14, GstE13, GstE12, 129952946, 129952948, 129952949, 129952950, 129952951, 129952952, 129952955, GstD11; prostaglandin-H2 D-isomerase / glutathione transferase: GstS1.
Aflatoxin B1-exo-8,9-epoxide => Aflatoxin B1exo-8,9-epoxide-GSH. Aflatoxin B1-exo-8,9-epoxide + Glutathione <=> Aflatoxin B1exo-8,9-epoxide-GSH (R09409, EC 2.5.1.18). Catalysed by glutathione S-transferase: 129939535, gfzf, 129942858, 129943075, 129943076, 129944402, 129944403, 129944449, 129944450, GstT4, 129947323, 129948097, 129948098, GstE11, GstE14, GstE13, GstE12, 129952946, 129952948, 129952949, 129952950, 129952951, 129952952, 129952955, GstD11; prostaglandin-H2 D-isomerase / glutathione transferase: GstS1.
Links 4-(Methylnitrosamino)-1-(3-pyridyl)-1-butanol and 4-(Methylnitrosamino)-1-(3-pyridyl)-1-butanol glucuronide. 4-(Methylnitrosamino)-1-(3-pyridyl)-1-butanol + UDP-glucuronate <=> 4-(Methylnitrosamino)-1-(3-pyridyl)-1-butanol glucuronide + UDP (R09426, EC 2.4.1.17). Catalysed by glucuronosyltransferase: 129938384, 129940232, Ugt316A1, 129941639, 129942112, 129944661, 129944662, 129944723, 129944724, 129945246, 129946362, 129947719, 129948081, 129948198, 129948878, 129948879, 129948880, 129948881, 129948882, 129949013, 129949017, 129949456, 129949457, Ugt301D1, 129950000, 129950293, 129950341, 129950471, 129950844, Ugt317A1, 129951481, Ugt36A1, 129951641, 129951642, 129951643, 129951644, 129951645, 129951861, 129952280, 129952344, 129952701.
Links 4-(Methylnitrosamino)-1-(3-pyridyl)-1-butanol and NNAL-N-glucuronide. 4-(Methylnitrosamino)-1-(3-pyridyl)-1-butanol + UDP-glucuronate <=> NNAL-N-glucuronide + UDP (R09427, EC 2.4.1.17). Catalysed by glucuronosyltransferase: 129938384, 129940232, Ugt316A1, 129941639, 129942112, 129944661, 129944662, 129944723, 129944724, 129945246, 129946362, 129947719, 129948081, 129948198, 129948878, 129948879, 129948880, 129948881, 129948882, 129949013, 129949017, 129949456, 129949457, Ugt301D1, 129950000, 129950293, 129950341, 129950471, 129950844, Ugt317A1, 129951481, Ugt36A1, 129951641, 129951642, 129951643, 129951644, 129951645, 129951861, 129952280, 129952344, 129952701.
